MapMan bin: External stimuli response > pathogen > defense mechanisms > systemic acquired resistance (SAR) > regulatory protein (SNI1)
Species: Petunia axillaris
Database: MapMan bin assignment (PLAZA 5.0)
Identifier: 26.9.3.1.3
Parent bin: External stimuli response > pathogen > defense mechanisms > systemic acquired resistance (SAR)

Genes assigned to this bin (1):
- Peaxi162Scf00875g00320
